Streptomycin biosynthesis - Alteracholeplasma palmae
KEGG pathway apal00521
Organism: Alteracholeplasma palmae (Prokaryotes > Bacteria > Mycoplasmatota > Acholeplasma)
Derived from the reference map by orthology, which does not show that the pathway is active here.
Class: Metabolism > Biosynthesis of other secondary metabolites

## Reactions
  D-Glucose 1-phosphate <=> D-Glucose 6-phosphate (R08639, EC 5.4.2.2). Catalysed by phosphoglucomutase: pgm (BN85407640).
